Organism: Litoreibacter meonggei. Proteins placed by automatic annotation (unreviewed entries).

Sub-pathway: UMP from uracil
Step 1 of 1: uracil phosphoribosyltransferase (EC 2.4.2.9). Genes: upp (BCF46_1442, A0A497X438)
  UMP + diphosphate = 5-phospho-alpha-D-ribose 1-diphosphate + uracil [RHEA:13017]

Pathway: UMP biosynthesis via salvage pathway (pyrimidine metabolism) in Litoreibacter meonggei.
